Cellular respiration > oxidative phosphorylation > ATP synthase complex > assembly > chaperone (ATP11)
Marchantia polymorpha, MapMan bin assignment (PLAZA 5.0)

Identifier: 2.4.6.3.2
Parent bin: Cellular respiration > oxidative phosphorylation > ATP synthase complex > assembly

Genes assigned to this bin (1):
- Mapoly0023s0159
